Protein homeostasis > ubiquitin-proteasome system > membrane-associated protein degradation > ER-associated protein degradation (ERAD) > substrate processing > E4 multiubiquitination enzyme (UFD2)
Allium sativum, MapMan bin assignment (PLAZA 5.0)

Identifier: 19.2.4.2.3.1
Parent bin: Protein homeostasis > ubiquitin-proteasome system > membrane-associated protein degradation > ER-associated protein degradation (ERAD) > substrate processing

Genes assigned to this bin (1):
- Asa2G01781
